A KEGG organism pathway
Organism: Pluralibacter gergoviae (Prokaryotes > Bacteria > Enterobacteria > Pluralibacter)
Projected from a reference pathway through KEGG orthologs, so not all of it need apply to this organism.

## Reaction sequence 1
1) D-Glucuronate <=> D-Fructuronate (R01482, EC 5.3.1.12). Catalysed by glucuronate isomerase: LG71_00780.
2) D-Fructuronate <=> D-Mannonate. D-Mannonate + NAD+ <=> D-Fructuronate + NADH + H+ (R02454, EC 1.1.1.57). Catalysed by fructuronate reductase: LG71_16470.
3) D-Mannonate <=> 2-Dehydro-3-deoxy-D-gluconate. D-Mannonate <=> 2-Dehydro-3-deoxy-D-gluconate + H2O (R05606, EC 4.2.1.8). Catalysed by mannonate dehydratase: LG71_20350, LG71_12375.
4) 2-Dehydro-3-deoxy-D-gluconate <=> 2-Dehydro-3-deoxy-6-phospho-D-gluconate. ATP + 2-Dehydro-3-deoxy-D-gluconate <=> ADP + 2-Dehydro-3-deoxy-6-phospho-D-gluconate (R01541, EC 2.7.1.45). Catalysed by 2-dehydro-3-deoxygluconokinase: LG71_02005, LG71_02315.
5) 2-Dehydro-3-deoxy-6-phospho-D-gluconate <=> Pyruvate + D-Glyceraldehyde 3-phosphate. 2-Dehydro-3-deoxy-6-phospho-D-gluconate <=> D-Glyceraldehyde 3-phosphate + Pyruvate (R05605, EC 4.1.2.14). Catalysed by 2-dehydro-3-deoxyphosphogluconate aldolase / (4S)-4-hydroxy-2-oxoglutarate aldolase: LG71_14520.

## Reaction sequence 2
1) D-Galacturonate <=> D-Tagaturonate (R01983, EC 5.3.1.12). Catalysed by glucuronate isomerase: LG71_00780.
2) D-Tagaturonate => D-Altronate. D-Altronate + NAD+ <=> D-Tagaturonate + NADH + H+ (R02555, EC 1.1.1.58). Catalysed by tagaturonate reductase: LG71_16805.
3) D-Altronate => 2-Dehydro-3-deoxy-D-gluconate. D-Altronate <=> 2-Dehydro-3-deoxy-D-gluconate + H2O (R01540, EC 4.2.1.7). Catalysed by altronate hydrolase: LG71_00775.
4) 2-Dehydro-3-deoxy-D-gluconate <=> 2-Dehydro-3-deoxy-6-phospho-D-gluconate. Reaction R01541 (LG71_02005, LG71_02315), as in step 4 of reaction sequence 1.
5) 2-Dehydro-3-deoxy-6-phospho-D-gluconate <=> Pyruvate + D-Glyceraldehyde 3-phosphate. Reaction R05605 (LG71_14520), as in step 5 of reaction sequence 1.

## Further reactions
* UDP-glucose <=> UDP-glucuronate. UDP-glucose + H2O + 2 NAD+ <=> UDP-glucuronate + 2 NADH + 2 H+ (R00286, EC 1.1.1.22). Catalysed by UDPglucose 6-dehydrogenase: LG71_13000.
* D-Xylulose <=> D-Xylulose 5-phosphate. ATP + D-Xylulose <=> ADP + D-Xylulose 5-phosphate (R01639, EC 2.7.1.17). Catalysed by xylulokinase: LG71_02065, LG71_11735.
* Pectin => Pectate. Pectin + n H2O <=> n Methanol + Pectate (R02362, EC 3.1.1.11). Catalysed by pectinesterase: LG71_21015.
* D-Glucose 1-phosphate => UDP-glucose. UTP + D-Glucose 1-phosphate <=> Diphosphate + UDP-glucose (R00289, EC 2.7.7.9). Catalysed by UTP--glucose-1-phosphate uridylyltransferase: LG71_12930, LG71_15115.
* L-Gulonate <=> D-Fructuronate. L-Gulonate + NAD+ <=> D-Fructuronate + NADH + H+ (R10848, EC 1.1.1.380). Catalysed by L-gulonate 5-dehydrogenase: LG71_16460.
* 3-Dehydro-L-gulonate => 3-Dehydro-L-gulonate 6-phosphate. 3-Dehydro-L-gulonate + ATP <=> 3-Dehydro-L-gulonate 6-phosphate + ADP (R07127, EC 2.7.1.53). Catalysed by L-xylulokinase: LG71_23680.
* L-Xylulose <=> L-Xylulose 5-phosphate. ATP + L-Xylulose <=> ADP + L-Xylulose 5-phosphate (R01901, EC 2.7.1.53). Catalysed by L-xylulokinase: LG71_23680.
* L-Xylulose <=> L-Xylulose 1-phosphate. ATP + L-Xylulose <=> ADP + L-Xylulose 1-phosphate (R01902, EC 2.7.1.5). Catalysed by rhamnulokinase: LG71_04595.
* L-Xylulose 1-phosphate <=> Glycerone phosphate + Glycolaldehyde (R01785, EC 4.1.2.19). Catalysed by rhamnulose-1-phosphate aldolase: LG71_04585.
* 2,5-Dioxopentanoate => 2-Oxoglutarate. 2,5-Dioxopentanoate + NADP+ + H2O <=> 2-Oxoglutarate + NADPH + H+ (R00264, EC 1.2.1.26). Catalysed by 2,5-dioxopentanoate dehydrogenase: LG71_25415.
* D-Xylose <=> D-Xylulose (R01432, EC 5.3.1.5). Catalysed by xylose isomerase: LG71_02070.
* 5-Dehydro-4-deoxy-D-glucuronate <=> (4S)-4,6-Dihydroxy-2,5-dioxohexanoate (R04383, EC 5.3.1.17). Catalysed by 4-deoxy-L-threo-5-hexosulose-uronate ketol-isomerase: LG71_09065.
* 2-Dehydro-3-deoxy-D-gluconate <=> (4S)-4,6-Dihydroxy-2,5-dioxohexanoate. 2-Dehydro-3-deoxy-D-gluconate + NAD+ <=> (4S)-4,6-Dihydroxy-2,5-dioxohexanoate + NADH + H+ (R01542, EC 1.1.1.127). Catalysed by 2-dehydro-3-deoxy-D-gluconate 5-dehydrogenase: LG71_09070.
* D-Ribulose 5-phosphate <=> D-Xylulose 5-phosphate (R01529, EC 5.1.3.1). Catalysed by ribulose-phosphate 3-epimerase: LG71_02865.
* D-Ribulose <=> D-Ribulose 5-phosphate. ATP + D-Ribulose <=> ADP + D-Ribulose 5-phosphate (R01526, EC 2.7.1.16, 2.7.1.47). Catalysed by L-ribulokinase: LG71_24760; D-ribulokinase: LG71_10840.
* L-Arabinose <=> L-Ribulose (R01761, EC 5.3.1.4). Catalysed by L-arabinose isomerase: LG71_24765.
* L-Ribulose <=> L-Ribulose 5-phosphate. ATP + L-Ribulose <=> ADP + L-Ribulose 5-phosphate (R02439, EC 2.7.1.16). Catalysed by L-ribulokinase: LG71_24760.
* L-Ribulose 5-phosphate <=> D-Xylulose 5-phosphate (R05850, EC 5.1.3.4). Catalysed by L-ribulose-5-phosphate 4-epimerase: araD (LG71_24770).
* D-Arabitol <=> D-Xylulose. D-Arabitol + NAD+ <=> D-Xylulose + NADH + H+ (R05604, EC 1.1.1.11). Catalysed by D-arabinitol 4-dehydrogenase: LG71_11730.

## Compounds on the reference map, across all species
Pyruvate; 2-Oxoglutarate; UDP-glucose; D-Glucose 1-phosphate; Glycerone phosphate; Glycerol; UDP-glucuronate; D-Xylose; D-Glucuronate; D-Ribulose 5-phosphate; 2-Dehydro-3-deoxy-D-gluconate; D-Arabinose; D-Xylulose 5-phosphate; L-Arabinose; Glycolaldehyde; D-Ribulose; D-Xylulose; L-Xylulose; D-Galacturonate; Xylitol; 2,5-Dioxopentanoate; Pectate; Ribitol; D-Lyxose; D-Xylonate; L-Ribulose; D-Mannonate; L-Arabitol; D-Tagaturonate; 3-Dehydro-L-gulonate; Pectin; CDP-ribitol; L-Gulonate; D-Altronate; D-Fructuronate; D-Ribitol 5-phosphate; L-Ribulose 5-phosphate; L-Lyxose; D-Arabitol; D-Xylonolactone; Digalacturonate; L-Glyceraldehyde; D-Xylono-1,4-lactone; beta-D-Glucuronoside; L-Xylulose 5-phosphate; 2-Dehydro-3-deoxy-D-xylonate; 5-Dehydro-4-deoxy-D-glucuronate; (4S)-4,6-Dihydroxy-2,5-dioxohexanoate; (4R,5S)-4,5,6-Trihydroxy-2,3-dioxohexanoate; D-Glucuronate 1-phosphate; L-Xylonate; L-Lyxonate; 4-(4-Deoxy-alpha-D-gluc-4-enuronosyl)-D-galacturonate; L-Xylulose 1-phosphate; 3-Dehydro-L-gulonate 6-phosphate; L-Galactonate; 2-Dehydro-3-deoxy-L-galactonate; D-Ribulose 1-phosphate; 4-Deoxy-L-threo-hex-4-enopyranuronate

Name of this pathway: Pentose and glucuronate interconversions - Pluralibacter gergoviae
KEGG pathway pge00040
Class: Metabolism > Carbohydrate metabolism

## Modules complete in this genome
* Glucuronate degradation, glucuronate => pyruvate + glyceraldehyde-3P (M00061)
* Galacturonate degradation, bacteria, galacturonate => pyruvate + glyceraldehyde-3P (M00631)

## Related pathways
* Glycolysis / Gluconeogenesis; Citrate cycle (TCA cycle); Pentose phosphate pathway; Galactose metabolism; Ascorbate and aldarate metabolism; Amino sugar and nucleotide sugar metabolism; Glycerolipid metabolism; Inositol phosphate metabolism; Riboflavin metabolism
